One subsystem of Chlorella Ohadii GEM (fayazsoleymani/c_ohadii_GEM), a genome-scale metabolic model of Chlorella ohadii: 6 reactions and 5 genes.
The model file names no subsystems; reactions are grouped by the subsystem or pathway that their identifiers have in BiGG, VMH, KEGG or MetaCyc, so a group may be only a fragment of its pathway.

1. homoserine kinase, EC 2.7.1.39
   ATP [chloroplast] + L-homoserine [chloroplast] + 0.000158897 prot_KAI7846055.1 [0] -> H+ [chloroplast] + ADP [chloroplast] + O-phospho-L-homoserine [chloroplast]
   Genes: KAI7840387.1

2. dihydropteroate synthase;(2-amino-4-hydroxy-7,8-dihydropteridin-6-yl)methyl-diphosphate:4-aminobenzoate 2-amino-4-hydroxydihydropteridine-6-methenyltransferase, EC 2.5.1.15
   (7,8-dihydropterin-6-yl)methyl diphosphate [mitochondrion] + 4-aminobenzoate [mitochondrion] + 3.49073e-05 prot_KAI7844650.1 [0] -> 7,8-dihydropteroate [mitochondrion] + diphosphate [mitochondrion]
   Genes: KAI7839512.1

3. protein-S-isoprenylcysteine O-methyltransferase, EC 2.1.1.100
   PROTEIN-C-TERMINAL-S-ETC-CYSTEINE [endoplasmicReticulum] + S-adenosyl-L-methionine [endoplasmicReticulum] + 0.000355906 prot_KAI7837050.1 [0] -> PROTEIN-C-TERMINAL-S-FARNESYL-L-CYSTEINE [endoplasmicReticulum] + S-adenosyl-L-homocysteine [endoplasmicReticulum]
   Genes: KAI7845881.1

4. beta-3-methylmalate synthase
   propanoyl-CoA [mitochondrion] + H2O [mitochondrion] + glyoxylate [mitochondrion] + 5.6202e-05 prot_KAI7837050.1 [0] -> (2R,3S)-3-methylmalate [mitochondrion] + H+ [mitochondrion] + CoA [mitochondrion]
   Genes: KAI7843968.1

5. quinolinate synthase, EC 2.5.1.72
   glycerone phosphate + 2-iminosuccinate -> phosphate + 2 H2O + quinolinate  (chloroplast)
   Genes: KAI7845878.1

6. tRXN_DIVINYLCHLOROPHYLLIDE-A_en_mi
   3,8-divinyl chlorophyllide a [endoplasmicReticulum] -> 3,8-divinyl chlorophyllide a [mitochondrion]

Genes: KAI7840387.1, KAI7839512.1, KAI7845881.1, KAI7843968.1, KAI7845878.1

Subsystem: L-lysine biosynthesis II